A KEGG organism pathway
Organism: Thermococcus gorgonarius (Prokaryotes > Archaea > Methanobacteriota > Thermococcus)
Projected from a reference pathway through KEGG orthologs, so not all of it need apply to this organism.

[Reaction sequence 1 (genes listed for only part of it)]
(1) L-Methionine => S-Adenosyl-L-methionine. Orthophosphate + Diphosphate + S-Adenosyl-L-methionine <=> ATP + L-Methionine + H2O (R00177, EC 2.5.1.6). Catalysed by S-adenosylmethionine synthetase: A3K92_06430.
(2) S-Adenosyl-L-methionine => S-Adenosyl-L-homocysteine. Reaction R04858. No gene is listed for this step.
(3) S-Adenosyl-L-homocysteine => L-Homocysteine. S-Adenosyl-L-homocysteine + H2O <=> Adenosine + L-Homocysteine (R00192, EC 3.13.2.1). Catalysed by adenosylhomocysteinase: A3K92_04895.
(4) L-Serine + L-Homocysteine => L-Cystathionine. Reaction R01290. No gene is listed for this step.

[Further reactions]
  S-Adenosyl-L-methionine => S-Adenosylmethioninamine. S-Adenosyl-L-methionine + H+ <=> S-Adenosylmethioninamine + CO2 (R00178, EC 4.1.1.50). Catalysed by S-adenosylmethionine decarboxylase: A3K92_07890.
  S-Adenosylmethioninamine => 5'-Methylthioadenosine. S-Adenosylmethioninamine + Putrescine <=> 5'-Methylthioadenosine + Spermidine (R01920, EC 2.5.1.16). Catalysed by spermidine synthase: A3K92_06405.
  5'-Methylthioadenosine => S-Methyl-5-thio-D-ribose 1-phosphate. 5'-Methylthioadenosine + Orthophosphate <=> Adenine + S-Methyl-5-thio-D-ribose 1-phosphate (R01402, EC 2.4.2.28). Catalysed by 5'-methylthioadenosine phosphorylase: A3K92_09010.
  S-Methyl-5-thio-D-ribose 1-phosphate <=> S-Methyl-5-thio-D-ribulose 1-phosphate (R04420, EC 5.3.1.23). Catalysed by methylthioribose-1-phosphate isomerase: A3K92_02755.
  L-Aspartate 4-semialdehyde <=> L-Homoserine. L-Homoserine + NAD+ <=> L-Aspartate 4-semialdehyde + NADH + H+ (R01773, EC 1.1.1.3). Catalysed by homoserine dehydrogenase: A3K92_00505.
  L-Aspartate 4-semialdehyde <=> L-Homoserine. L-Homoserine + NADP+ <=> L-Aspartate 4-semialdehyde + NADPH + H+ (R01775, EC 1.1.1.3). Catalysed by homoserine dehydrogenase: A3K92_00505.
  5'-Methylthioadenosine => 5'-S-Methyl-5'-thioinosine. 5'-Methylthioadenosine + H2O <=> 5'-S-Methyl-5'-thioinosine + Ammonia (R09660, EC 3.5.4.31). Catalysed by 5-methylthioadenosine/S-adenosylhomocysteine deaminase: A3K92_05800, A3K92_09005.
  S-Inosyl-L-homocysteine => S-Adenosyl-L-homocysteine. S-Adenosyl-L-homocysteine + H2O <=> S-Inosyl-L-homocysteine + Ammonia (R00193, EC 3.5.4.28). Catalysed by 5-methylthioadenosine/S-adenosylhomocysteine deaminase: A3K92_05800, A3K92_09005.
  3-Sulfino-L-alanine => 3-Sulfinylpyruvate. 3-Sulfino-L-alanine + 2-Oxoglutarate <=> 3-Sulfinylpyruvate + L-Glutamate (R02619, EC 2.6.1.1). Catalysed by aspartate aminotransferase: A3K92_02075.
  L-Cysteine <=> Mercaptopyruvate. L-Cysteine + 2-Oxoglutarate <=> Mercaptopyruvate + Glutamate (R00896, EC 2.6.1.1). Catalysed by aspartate aminotransferase: A3K92_02075.
  L-Cysteate <=> 3-Sulfopyruvate. L-Cysteate + 2-Oxoglutarate <=> 3-Sulfopyruvate + L-Glutamate (R02433, EC 2.6.1.1). Catalysed by aspartate aminotransferase: A3K92_02075.
  L-Serine => O-Phospho-L-serine. ADP + L-Serine <=> AMP + O-Phospho-L-serine (R12342, EC 2.7.1.226). Catalysed by L-serine kinase (ADP): A3K92_01295.
  O-Phospho-L-serine <=> 3-Phosphonooxypyruvate. O-Phospho-L-serine + 2-Oxoglutarate <=> 3-Phosphonooxypyruvate + L-Glutamate (R04173, EC 2.6.1.52). Catalysed by phosphoserine transaminase: A3K92_00605.
  3-Phosphonooxypyruvate <=> 3-Phospho-D-glycerate. 3-Phospho-D-glycerate + NAD+ <=> 3-Phosphonooxypyruvate + NADH + H+ (R01513, EC 1.1.1.95). Catalysed by D-3-phosphoglycerate dehydrogenase / 2-oxoglutarate reductase: A3K92_07665.

[Compounds on the reference map, across all species]
S-Adenosyl-L-methionine; S-Adenosyl-L-homocysteine; Pyruvate; L-Alanine; L-Aspartate; Glutathione; Sulfate; L-Serine; L-Methionine; Sulfite; L-Cysteine; 2-Oxobutanoate; L-Homocysteine; 5'-Methylthioadenosine; 3-Phospho-D-glycerate; L-Homoserine; Hydrogen sulfide; Methanethiol; L-Aspartate 4-semialdehyde; L-Cystine; L-Cysteate; 3-Sulfino-L-alanine; D-Cysteine; Mercaptopyruvate; O-Acetyl-L-serine; O-Phospho-L-serine; O-Acetyl-L-homoserine; O-Phospho-L-homoserine; O-Succinyl-L-homoserine; S-Adenosylmethioninamine; 4-Methylthio-2-oxobutanoic acid; 1-Aminocyclopropane-1-carboxylate; L-Homocystine; Thiocysteine; Dehydroalanine; L-Cystathionine; (S)-2-Aminobutanoate; L-Methionine S-oxide; 4-Phospho-L-aspartate; 5-Methylthio-D-ribose; N-Formylmethionine; 3-Phosphonooxypyruvate; S-Inosyl-L-homocysteine; S-Ribosyl-L-homocysteine; S-Methyl-5-thio-D-ribose 1-phosphate; S-Methyl-5-thio-D-ribulose 1-phosphate; Nicotianamine; Aminoacyl-L-methionine; S-Glutathionyl-L-cysteine; 3-Sulfinylpyruvate; 3-Sulfopyruvate; 3-Mercaptolactate; S-Sulfo-L-cysteine; Ethylene; 3-(Methylthio)propanoate; Sulfur dioxide; 1-Deoxy-D-xylulose 5-phosphate; HSO3-; (S)-3-Sulfolactate; (2R)-3-Sulfolactate; 1,2-Dihydroxy-5-(methylthio)pent-1-en-3-one; 2,3-Diketo-5-methylthiopentyl-1-phosphate; 2-Hydroxy-3-keto-5-methylthiopentenyl-1-phosphate; N-Acyl-L-homoserine lactone; 5'-S-Methyl-5'-thioinosine; gamma-L-Glutamyl-L-2-aminobutyrate; Ophthalmate; S-Methyl-1-thio-D-xylulose 5-phosphate

The pathway described above: Cysteine and methionine metabolism - Thermococcus gorgonarius
KEGG pathway tgg00270
Class: Metabolism > Amino acid metabolism

Cysteine and methionine are sulfur-containing amino acids. Cysteine is synthesized from serine through different pathways in different organism groups. In bacteria and plants, cysteine is converted from serine (via acetylserine) by transfer of hydrogen sulfide. In animals, methionine-derived homocysteine is used as sulfur source and its condensation product with serine (cystathionine) is converted to cysteine. Cysteine is metabolized to pyruvate in multiple routes. Methionine is an essential amino acid, which animals cannot synthesize. In bacteria and plants, methionine is synthesized from aspartate. S-Adenosylmethionine (SAM), synthesized from methionine and ATP, is a methyl group donor in many important transfer reactions including DNA methylation for regulation of gene expression. SAM may also be used to regenerate methionine in the methionine salvage pathway.

[Related pathways]
  Glycolysis / Gluconeogenesis; Alanine, aspartate and glutamate metabolism; Glycine, serine and threonine metabolism; Glutathione metabolism; Pyruvate metabolism; Propanoate metabolism; Pantothenate and CoA biosynthesis; Terpenoid backbone biosynthesis; Sulfur metabolism
